A KEGG organism pathway
Organism: Ursus arctos (brown bear) (Eukaryotes > Animals > Mammals > Carnivora)
Genes are placed on KEGG's reference pathway by orthology. The organism may not use every step.

Reactions
  Caffeine => 1,7-Dimethylxanthine. Caffeine + NADPH + Oxygen + H+ <=> 1,7-Dimethylxanthine + NADP+ + Formaldehyde + H2O (R07939, EC 1.14.14.1). Catalysed by cytochrome P450 family 1 subfamily A2: 113240971.
  1-Methylxanthine => 1-Methyluric acid. 1-Methylxanthine + H2O + Oxygen <=> 1-Methyluric acid + Hydrogen peroxide (R07942, EC 1.17.3.2). Catalysed by xanthine dehydrogenase/oxidase: XDH (113240940).
  1,3,7-Trimethyluric acid => 3,6,8-Trimethylallantoin. 1,3,7-Trimethyluric acid + Oxygen + 2 H2O <=> 3,6,8-Trimethylallantoin + CO2 + Hydrogen peroxide (R07981, EC 1.7.3.3). Catalysed by urate oxidase: 113254484.
  1,7-Dimethylxanthine <=> 5-Acetylamino-6-formylamino-3-methyluracil (R07940, EC 2.3.1.5). Catalysed by arylamine N-acetyltransferase: 113245585.
  1,7-Dimethylxanthine <=> 1-Methylxanthine (R07943, EC 1.14.14.1). Catalysed by cytochrome P450 family 1 subfamily A2: 113240971.
  1,7-Dimethylxanthine <=> 1,7-Dimethyluric acid (R07945, EC 1.14.14.1). Catalysed by cytochrome P450 family 1 subfamily A2: 113240971.
  1,7-Dimethylxanthine => 1,7-Dimethyluric acid. 1,7-Dimethylxanthine + Oxygen + H2O <=> 1,7-Dimethyluric acid + Hydrogen peroxide (R07977, EC 1.17.3.2). Catalysed by xanthine dehydrogenase/oxidase: XDH.
  Theobromine => 3,7-Dimethyluric acid. Theobromine + H2O + Oxygen <=> 3,7-Dimethyluric acid + Hydrogen peroxide (R07978, EC 1.17.3.2). Catalysed by xanthine dehydrogenase/oxidase: XDH.
  7-Methylxanthine => 7-Methyluric acid. 7-Methylxanthine + Oxygen + H2O <=> 7-Methyluric acid + Hydrogen peroxide (R07979, EC 1.17.3.2). Catalysed by xanthine dehydrogenase/oxidase: XDH.

Compounds on the reference map, across all species
Glyoxylate; Xanthine; Xanthosine; Theophylline; Theobromine; Caffeine; 1,7-Dimethylxanthine; 7-Methylxanthosine; 7-Methylxanthine; 7-Methyluric acid; 1,7-Dimethyluric acid; 3-Methylxanthine; 1-Methylxanthine; 1-Methyluric acid; 3,7-Dimethyluric acid; 1,3,7-Trimethyluric acid; 3,6,8-Trimethylallantoin; N-Methylurea; N,N'-Dimethylurea; 5-Acetylamino-6-formylamino-3-methyluracil; 5-Acetylamino-6-amino-3-methyluracil; 1,3,7-Trimethyl-5-hydroxyisourate

Name of this pathway: Caffeine metabolism - Ursus arctos (brown bear)
KEGG pathway uah00232
Class: Metabolism > Biosynthesis of other secondary metabolites

Related pathways
  Purine metabolism; Glyoxylate and dicarboxylate metabolism
